Lipid IV(A) biosynthesis in Jannaschia faecimaris

Class: Glycolipid biosynthesis. Proteins placed by automatic annotation (unreviewed entries).

Sub-pathway: lipid IV(A) from (3R)-3-hydroxytetradecanoyl-[acyl-carrier-protein] and UDP-N-acetyl-alpha-D-glucosamine
Step 2 of 6: UDP-3-O-acyl-N-acetylglucosamine deacetylase (EC 3.5.1.108). Genes: lpxC (SAMN05444004_106120, A0A1H3QH73)
  a UDP-3-O-[(3R)-3-hydroxyacyl]-N-acetyl-alpha-D-glucosamine + H2O = a UDP-3-O-[(3R)-3-hydroxyacyl]-alpha-D-glucosamine + acetate [RHEA:67816]
Step 6 of 6: tetraacyldisaccharide 4'-kinase (EC 2.7.1.130). Genes: lpxK (SAMN05444004_101142, A0A1H3IXP7)
  a lipid A disaccharide + ATP = a lipid IVA + ADP + H(+) [RHEA:67840]
